Reactions with no subsystem in Collinsella aerofaciens ERR2230112
Subsystem of AGORA2 Collinsella aerofaciens ERR2230112, a genome-scale metabolic model of Collinsella aerofaciens ERR2230112, version 2.01. It holds 5 reactions and 6 genes.

- ADP [cytosol] + 4 proton [extracellular space] + hydrogenphosphate [cytosol] -> ATP [cytosol] + Water [cytosol] + 3 proton [cytosol]. ATP synthase (four protons for one ATP) (EC 3.6.3.14), encoded by unknown gene and ERR2230112.contigs.RAST.CDS.1920 and unknown gene and ERR2230112.contigs.RAST.CDS.1921 and unknown gene and ERR2230112.contigs.RAST.CDS.1917 and ERR2230112.contigs.RAST.CDS.1919 and unknown gene and ERR2230112.contigs.RAST.CDS.1918.
- Reduced ferredoxin + Nicotinamide adenine dinucleotide phosphate -> Oxidized ferredoxin + proton + Nicotinamide adenine dinucleotide phosphate - reduced in the cytosol. frdo (EC 1.18.1.2), no gene assigned.
- Reduced ferredoxin -> Oxidized ferredoxin + Hydrogen in the cytosol. hydrogen:ferredoxin oxidoreductase (EC 1.12.7.2), no gene assigned.
- 2 proton [cytosol] + Nitrate [cytosol] + Ubiquinol-8 [cytosol] -> Water [cytosol] + 2 proton [extracellular space] + Nitrite [cytosol] + Ubiquinone-8 [cytosol]. Nitrate reductase (Ubiquinol-8) (EC 1.7.99.4), encoded by unknown gene and ERR2230112.contigs.RAST.CDS.827 and unknown genes.
- 0.0030965 10-Formyltetrahydrofolate + 0.0030965 2-Demethylmenaquinone 8 + 0.0030965 5-Methyltetrahydrofolate + 0.0030965 acyl carrier protein + 0.025011 Peptidoglycan polymer (n subunits) + 0.0030965 Adenosylcobalamin + 0.42793 L-alanine + 0.0030965 S-Adenosyl-L-methionine + 0.2467 L-arginine + 0.20083 L-asparagine + 0.20083 L-aspartate + 40.1102 ATP + 0.0030965 calcium(2+) + 0.0030965 Chloride + 0.010648 cardiolipin (tetraoctadecanoyl, n-C18:0) + 0.010648 cardiolipin (14-methyl-hexadecanoyl, anteiso-C17) + 0.010648 cardiolipin (15-methyl-hexadecanoyl, iso-C17) + 0.0030965 Coenzyme A + 0.0030965 Co2+ + 0.084104 CTP + 0.0030965 Cu2+ + 0.076147 L-cysteine + 0.012805 dATP + 0.019233 dCTP + 0.019233 dGTP + DNA replication + 0.012805 dTTP + 0.0030965 Flavin adenine dinucleotide oxidized + 0.0030965 Fe2+ + 0.0030965 Fe3+ + 0.21909 L-glutamine + 0.21909 L-glutamate + 0.50987 Glycine + 0.001806 glycerol teichoic acid (n=45), linked, unsubstituted + 0.001806 glycerol teichoic acid (n=45), linked, D-ala substituted + 0.001806 glycerol teichoic acid (n=45), linked, glucose substituted + 0.0030965 Reduced glutathione + 0.13541 GTP + 35.5403 Water + 0.079264 L-histidine + 0.2418 L-isoleucine + 0.0030965 potassium + 0.37539 L-leucine + 0.28544 L-lysine + 0.1278 L-methionine + 0.0030965 magnesium + 0.0030965 Mn2+ + 0.0030965 Menaquinone 8 + 0.0030965 Nicotinamide adenine dinucleotide + 0.0030965 Nicotinamide adenine dinucleotide phosphate + 0.010648 phosphatidylethanolamine (dioctadecanoyl, n-C18:0) + 0.010648 Phosphatidylethanolamine (14-methyl-hexadecanoyl, anteiso-C17) + 0.010648 Phosphatidylethanolamine (15-methyl-hexadecanoyl, iso-C17) + 0.010648 Phosphatidylglycerol (dioctadecanoyl, n-C18:0) + 0.010648 Phosphatidylglycerol (14-methyl-hexadecanoyl, anteiso-C17) + 0.010648 Phosphatidylglycerol (15-methyl-hexadecanoyl, iso-C17) + 0.15452 L-phenylalanine + 0.0030965 Protoheme + 0.18435 L-proline + Protein biosynthesis + 0.0030965 Putrescine + 0.0030965 Pyridoxal 5-phosphate + 0.0030965 Ubiquinone-8 + 0.0030965 Riboflavin + RNA transcription + 0.17946 L-serine + 0.0030965 Siroheme + 0.0030965 sulfate + 0.0030965 Spermidine + 0.001885 minor teichoic acid (acetylgalactosamine glucose phosphate, n=30) + 0.0030965 5,6,7,8-Tetrahydrofolate + 0.0030965 Thiamine diphosphate + 0.21107 L-threonine + 0.047202 L-tryptophan + 0.12068 L-tyrosine + 0.025011 Undecaprenyl diphosphate + 0.090832 UTP + 0.35223 L-valine + 0.0030965 Zinc -> 0.025011 Peptidoglycan polymer (n-1 subunits) + 40 ADP + 0.0030965 apoprotein + Produced biomass + 0.0030965 Cobinamide + 0.0030965 5,6-Dimethylbenzimidazole + 40 proton + 39.9969 hydrogenphosphate + 0.48459 Diphosphate in the cytosol. bio1, no gene assigned.

Genes: ERR2230112.contigs.RAST.CDS.1920, ERR2230112.contigs.RAST.CDS.1921, ERR2230112.contigs.RAST.CDS.1917, ERR2230112.contigs.RAST.CDS.1919, ERR2230112.contigs.RAST.CDS.1918, ERR2230112.contigs.RAST.CDS.827